Organism: Thalassolituus maritimus. Proteins placed by automatic annotation (unreviewed entries).

Sub-pathway: L-histidine from 5-phospho-alpha-D-ribose 1-diphosphate
Step 1 of 9: ATP phosphoribosyltransferase (EC 2.4.2.17). Genes: hisG (SAMN05421686_107111, A0A1N7NLH9)
  1-(5-phospho-beta-D-ribosyl)-ATP + diphosphate = 5-phospho-alpha-D-ribose 1-diphosphate + ATP [RHEA:18473]
Step 2 of 9: phosphoribosyl-ATP diphosphatase (EC 3.6.1.31). Genes: hisE (SAMN05421686_10875, A0A1N7P205)
  1-(5-phospho-beta-D-ribosyl)-ATP + H2O = 1-(5-phospho-beta-D-ribosyl)-5'-AMP + diphosphate + H(+) [RHEA:22828]
Step 3 of 9: phosphoribosyl-AMP cyclohydrolase (EC 3.5.4.19); phosphoribosyl-ATP diphosphatase (EC 3.6.1.31). Genes: hisI (SAMN05421686_10874, A0A1N7P1K7), SAMN05421686_11727 (A0A1N7QAK4)
  1-(5-phospho-beta-D-ribosyl)-5'-AMP + H2O = 1-(5-phospho-beta-D-ribosyl)-5-[(5-phospho-beta-D-ribosylamino)methylideneamino]imidazole-4-carboxamide [RHEA:20049]
  1-(5-phospho-beta-D-ribosyl)-ATP + H2O = 1-(5-phospho-beta-D-ribosyl)-5'-AMP + diphosphate + H(+) [RHEA:22828]
Step 4 of 9: 1-(5-phosphoribosyl)-5-[(5-phosphoribosylamino)methylideneamino]imidazole-4-carboxamide isomerase (EC 5.3.1.16). Genes: hisA (SAMN05421686_10754, A0A1N7NJC3)
  1-(5-phospho-beta-D-ribosyl)-5-[(5-phospho-beta-D-ribosylamino)methylideneamino]imidazole-4-carboxamide = 5-[(5-phospho-1-deoxy-D-ribulos-1-ylimino)methylamino]-1-(5-phospho-beta-D-ribosyl)imidazole-4-carboxamide [RHEA:15469]
Step 5 of 9: imidazole glycerol-phosphate synthase (EC 4.3.2.10). Genes: hisF (SAMN05421686_10755, A0A1N7NJE6)
  5-[(5-phospho-1-deoxy-D-ribulos-1-ylimino)methylamino]-1-(5-phospho-beta-D-ribosyl)imidazole-4-carboxamide + L-glutamine = D-erythro-1-(imidazol-4-yl)glycerol 3-phosphate + 5-amino-1-(5-phospho-beta-D-ribosyl)imidazole-4-carboxamide + L-glutamate + H(+) [RHEA:24793]
Step 5 of 9: imidazole glycerol-phosphate synthase (EC 4.3.2.10); glutaminase (EC 3.5.1.2). Genes: hisH (SAMN05421686_10753, A0A1N7NJ34)
  5-[(5-phospho-1-deoxy-D-ribulos-1-ylimino)methylamino]-1-(5-phospho-beta-D-ribosyl)imidazole-4-carboxamide + L-glutamine = D-erythro-1-(imidazol-4-yl)glycerol 3-phosphate + 5-amino-1-(5-phospho-beta-D-ribosyl)imidazole-4-carboxamide + L-glutamate + H(+) [RHEA:24793]
  L-glutamine + H2O = L-glutamate + NH4(+) [RHEA:15889]
Step 6 of 9: imidazoleglycerol-phosphate dehydratase (EC 4.2.1.19). Genes: hisB (SAMN05421686_10752, A0A1N7NIT3)
  D-erythro-1-(imidazol-4-yl)glycerol 3-phosphate = 3-(imidazol-4-yl)-2-oxopropyl phosphate + H2O [RHEA:11040]
Step 7 of 9: histidinol-phosphate transaminase (EC 2.6.1.9). Genes: hisC (SAMN05421686_106151, A0A1N7N3J6), hisC (SAMN05421686_107113, A0A1N7NLH5)
  L-histidinol phosphate + 2-oxoglutarate = 3-(imidazol-4-yl)-2-oxopropyl phosphate + L-glutamate [RHEA:23744]
Step 9 of 9: histidinol dehydrogenase (EC 1.1.1.23). Genes: hisD (SAMN05421686_107112, A0A1N7NLU6)
  L-histidinol + 2 NAD(+) + H2O = L-histidine + 2 NADH + 3 H(+) [RHEA:20641]

Not placed at a step:
Other members. Genes: hisZ (SAMN05421686_107180, A0A1N7NQ21)

Pathway: L-histidine biosynthesis (amino-acid biosynthesis) in Thalassolituus maritimus.
